# Cytoskeleton organisation > microtubular network > microtubule Tubulin heterodimer formation > gamma-Tubulin Ring Complex (gamma-TuRC) > regulatory component GCP-WD/NEDD1

Organism: Olea europaea
Source: MapMan bin assignment (PLAZA 5.0)

Genes assigned to this bin (3):
- Oeu001521.1
- Oeu031370.1
- Oeu039009.1

Identifier: 20.1.2.1.7
Parent bin: Cytoskeleton organisation > microtubular network > microtubule Tubulin heterodimer formation > gamma-Tubulin Ring Complex (gamma-TuRC)
